AGORA2 Bacteroides stercoris ERR2230124: Cholesterol metabolism
Organism: Bacteroides stercoris ERR2230124
4 reactions and 3 genes.

reaction | equation | compartment | EC | gene rule | PMID
DMATT: Dimethylallyltranstransferase | Dimethylallyl diphosphate + Isopentenyl diphosphate => Geranyl diphosphate + Diphosphate | cytosol | 2.5.1.1 | unknown genes and ERR2230124.contigs.RAST.CDS.3257 and unknown gene | -
GRTT: Geranyltranstransferase | Geranyl diphosphate + Isopentenyl diphosphate => Farnesyl diphosphate + Diphosphate | cytosol | 2.5.1.10 | unknown genes and ERR2230124.contigs.RAST.CDS.3257 and unknown gene | -
FRTT: Farnesyltranstransferase | Farnesyl diphosphate + Isopentenyl diphosphate => 2-trans,6-trans,10-trans-geranylgeranyl diphosphate(3-) + Diphosphate | cytosol | 2.5.1.29 | ERR2230124.contigs.RAST.CDS.3257 | -
FT: Farnesyltranstransferase (Trans, Trans, Cis-Geranylgeranyl Diphosphate-Generating) | Farnesyl diphosphate + Isopentenyl diphosphate => Diphosphate + trans,trans,cis-Geranylgeranyl diphosphate | cytosol | 2.5.1.- | ERR2230124.contigs.RAST.CDS.693 or ERR2230124.contigs.RAST.CDS.2654 | -